Organism: Manihot esculenta
Source: MapMan bin assignment (MapMan store resource 540)

Genes assigned to this bin (2):
- LOC110626411 (4-hydroxy-3-methylbut-2-en-1-yl diphosphate synthase (ferredoxin), chloroplastic)
- LOC110613793 (4-hydroxy-3-methylbut-2-en-1-yl diphosphate synthase (ferredoxin), chloroplastic)

MapMan bin: Secondary metabolism > terpenoids > methylerythritol phosphate (MEP) pathway > 4-hydroxy-3-methylbut-2-enyl diphosphate synthase
Identifier: 9.1.2.7
Parent bin: Secondary metabolism > terpenoids > methylerythritol phosphate (MEP) pathway
